# RNA processing > pre-mRNA splicing > U2-type-intron-specific major spliceosome > U2 small nuclear ribonucleoprotein particle (snRNP) > splicing factor 3B complex > component SF3B6

Organism: Lotus japonicus
Source: MapMan bin assignment (PLAZA 5.0)

Genes assigned to this bin (1):
- LjContig00564g0010691

Identifier: 16.2.1.2.4.6
Parent bin: RNA processing > pre-mRNA splicing > U2-type-intron-specific major spliceosome > U2 small nuclear ribonucleoprotein particle (snRNP) > splicing factor 3B complex
